Pathway: Dioxin degradation - Mycobacterium xenopi
KEGG pathway mxe00621
Organism: Mycobacterium xenopi (Prokaryotes > Bacteria > Actinomycetota > Mycobacterium)
The steps and any description are KEGG's general ones. This genome's genes are matched to them by orthology.
Class: Metabolism > Xenobiotics biodegradation and metabolism

Reactions
- 2-Hydroxy-2,4-pentadienoate => 4-Hydroxy-2-oxopentanoate. 2-Hydroxy-2,4-pentadienoate + H2O <=> 4-Hydroxy-2-oxopentanoate (R02601, EC 4.2.1.80). Catalysed by 2-keto-4-pentenoate hydratase: hsaE (MYXE_06130).
- 4-Hydroxy-2-oxopentanoate => Pyruvate + Acetaldehyde. Acetaldehyde + Pyruvate <=> 4-Hydroxy-2-oxopentanoate (R00750, EC 4.1.3.39). Catalysed by 4-hydroxy 2-oxovalerate aldolase: MYXE_06150.
- Acetaldehyde => Acetyl-CoA. Acetaldehyde + CoA + NAD+ <=> Acetyl-CoA + NADH + H+ (R00228, EC 1.2.1.10). Catalysed by acetaldehyde dehydrogenase: mhpF (MYXE_06140).
